3',5'-cyclic di-GMP biosynthesis in Brucella oryzae

Class: Purine metabolism. Proteins placed by automatic annotation (unreviewed entries).

Member: diguanylate cyclase (EC 2.7.7.65). Genes: C3731_17925 (A0A2S7IW78)
  2 GTP = 3',3'-c-di-GMP + 2 diphosphate [RHEA:24898]
